Organism: Xanthomarina maritima. Proteins placed by automatic annotation (unreviewed entries).

Sub-pathway: 1-deoxy-D-xylulose 5-phosphate from D-glyceraldehyde 3-phosphate and pyruvate
Step 1 of 1: 1-deoxy-D-xylulose-5-phosphate synthase (EC 2.2.1.7). Genes: dxs (FVF61_13890, A0A5D0G0P6)
  D-glyceraldehyde 3-phosphate + pyruvate + H(+) = 1-deoxy-D-xylulose 5-phosphate + CO2 [RHEA:12605]

Pathway: 1-deoxy-D-xylulose 5-phosphate biosynthesis (metabolic intermediate biosynthesis) in Xanthomarina maritima.
